One subsystem of EMBL GEMs Pseudorhodobacter aquimaris KCTC 23043, a genome-scale metabolic model of Pseudorhodobacter aquimaris KCTC 23043: 6 reactions and 5 genes.
The model file names no subsystems; reactions are grouped by the subsystem or pathway that their identifiers have in BiGG, VMH, KEGG or MetaCyc, so a group may be only a fragment of its pathway.

1. Allantoinase, EC 3.5.2.5
   Allantoin + H2O → Allantoate + H+  (cytosol)
   Genes: WP_050525632.1

2. GLYCL 2, EC 2.1.2.10
   CO2 + 5,10-Methylenetetrahydrofolate + Nicotinamide adenine dinucleotide - reduced + Ammonium → Glycine + Nicotinamide adenine dinucleotide + 5,6,7,8-Tetrahydrofolate  (cytosol)
   Genes: WP_050526436.1 or WP_050527770.1

3. Carboxylic acid dissociation
   CO2 + H2O ⇌ Carbonic acid  (cytosol)
   Genes: WP_050527987.1

4. Nitrate reductase (Menaquinol-8) (periplasm), EC 1.7.99.4
   Menaquinol 8 [cytosol] + Nitrate [periplasm] → Menaquinone 8 [cytosol] + H2O [periplasm] + Nitrite [periplasm]

5. Nitrite Reductase (Menaquinole-8, periplasm)
   3 Menaquinol 8 [cytosol] + 2 H+ [periplasm] + Nitrite [periplasm] → 3 Menaquinone 8 [cytosol] + 2 H2O [periplasm] + Ammonium [periplasm]

6. Ureidoglycolate hydrolase, EC 3.5.3.19
   2 H+ + H2O + (-)-Ureidoglycolate → CO2 + Glyoxylate + 2 Ammonium  (cytosol)
   Genes: WP_050525581.1

Subsystem: Nitrogen metabolism